D-ribose degradation in Toxoplasma gondii ME49

Class: Carbohydrate metabolism. Proteins placed by automatic annotation (unreviewed entries).

Sub-pathway: D-ribose 5-phosphate from beta-D-ribopyranose
Step 2 of 2: ribokinase (EC 2.7.1.15). Genes: TGME49_305030 (S8EYE9)
  D-ribose + ATP = D-ribose 5-phosphate + ADP + H(+) [RHEA:13697]
